Dimethylallyl diphosphate biosynthesis in Pseudoxanthomonas suwonensis

Class: Isoprenoid biosynthesis. Proteins placed by automatic annotation (unreviewed entries).

Sub-pathway: dimethylallyl diphosphate from (2E)-4-hydroxy-3-methylbutenyl diphosphate
Step 1 of 1: 4-hydroxy-3-methylbut-2-enyl diphosphate reductase (EC 1.17.7.4). Genes: ispH (WQ53_13095, A0A0E3Z3K4)
  isopentenyl diphosphate + 2 oxidized [2Fe-2S]-[ferredoxin] + H2O = (2E)-4-hydroxy-3-methylbut-2-enyl diphosphate + 2 reduced [2Fe-2S]-[ferredoxin] + 2 H(+) [RHEA:24488]
  dimethylallyl diphosphate + 2 oxidized [2Fe-2S]-[ferredoxin] + H2O = (2E)-4-hydroxy-3-methylbut-2-enyl diphosphate + 2 reduced [2Fe-2S]-[ferredoxin] + 2 H(+) [RHEA:24825]
